Tetrahydrofolylpolyglutamate biosynthesis in Kockovaella imperatae

Class: Cofactor biosynthesis. Proteins placed by automatic annotation (unreviewed entries).

Member: tetrahydrofolate synthase (EC 6.3.2.17). Genes: BD324DRAFT_652157 (A0A1Y1UDH8)
  (6S)-5,6,7,8-tetrahydrofolyl-(gamma-L-Glu)(n) + L-glutamate + ATP = (6S)-5,6,7,8-tetrahydrofolyl-(gamma-L-Glu)(n+1) + ADP + phosphate + H(+) [RHEA:10580]
Member: [histone H3]-trimethyl-L-lysine(9) demethylase (EC 1.14.11.66). Genes: BD324DRAFT_591650 (A0A1Y1UFS8)
  N(6),N(6),N(6)-trimethyl-L-lysyl(9)-[histone H3] + 2 2-oxoglutarate + 2 O2 = N(6)-methyl-L-lysyl(9)-[histone H3] + 2 formaldehyde + 2 succinate + 2 CO2 [RHEA:60200]
